Organism: Microbacterium aurantiacum. Proteins placed by automatic annotation (unreviewed entries).

Member: 3-hydroxyacyl-CoA dehydrogenase (EC 1.1.1.35). Genes: XI38_05945 (A0A0N0RRK6)
  a (3S)-3-hydroxyacyl-CoA + NAD(+) = a 3-oxoacyl-CoA + NADH + H(+) [RHEA:22432]

Pathway: fatty acid beta-oxidation (lipid metabolism) in Microbacterium aurantiacum.
